Organism: Mycolicibacterium canariasense. Proteins placed by automatic annotation (unreviewed entries).

Sub-pathway: 5-phospho-alpha-D-ribose 1-diphosphate from D-ribose 5-phosphate (route I)
Step 1 of 1: ribose-phosphate diphosphokinase (EC 2.7.6.1). Genes: prs (RMCC_0436, A0A117I8N1)
  D-ribose 5-phosphate + ATP = 5-phospho-alpha-D-ribose 1-diphosphate + AMP + H(+) [RHEA:15609]

Pathway: 5-phospho-alpha-D-ribose 1-diphosphate biosynthesis (metabolic intermediate biosynthesis) in Mycolicibacterium canariasense.
